# Protein export - Streptomyces subrutilus
KEGG pathway ssub03060
Organism: Streptomyces subrutilus (Prokaryotes > Bacteria > Actinomycetota > Streptomyces)
Projected from a reference pathway through KEGG orthologs, so not all of it need apply to this organism.
Class: Genetic Information Processing > Folding, sorting and degradation

The protein export is the active transport of proteins from the cytoplasm to the exterior of the cell, or to the periplasmic compartment in Gram-negative bacteria. The sec dependent pathway is the general protein export system that transports newly synthesized proteins into or across the cell membrane. The translocation channel is formed from a conserved trimeric membrane protein complex, called the Sec61/SecY complex. The twin-arginine translocation (Tat) pathway is another protein transport system that transports folded proteins in bacteria, archaea, and chloroplasts. Many Tat systems comprise three functionally different membrane proteins, TatA, TatB, and TatC, but TatA and TatE seem to have overlapping functions, with TatA having by far the more important role.

Genes
  secY (CP968_13865): preprotein translocase subunit SecY [K03076]
  secE (CP968_14210): preprotein translocase subunit SecE [K03073]
  secG (CP968_25070): preprotein translocase subunit SecG [K03075]
  secD (CP968_27005): protein translocase subunit SecD [K03072]
  secF (CP968_27010): protein translocase subunit SecF [K03074]
  yajC (CP968_27000): preprotein translocase subunit YajC [K03210]
  yidC (CP968_17005): membrane protein insertase YidC [K03217]
  CP968_21070: hypothetical protein [K03217]
  secA (CP968_20475): preprotein translocase subunit SecA [K03070; EC 7.4.2.8]
  CP968_09790: signal recognition particle protein [K03106; EC 3.6.5.4]
  ffs (CP968_17800): signal recognition particle sRNA small type [K01983]
  ftsY (CP968_09820): signal recognition particle-docking protein FtsY [K03110]
  CP968_24030: ArsA family ATPase [K01551; EC 7.3.2.7, 7.3.-.-]
  tatA (CP968_15335): twin-arginine translocase TatA/TatE family subunit [K03116]
  CP968_26435: Sec-independent protein translocase subunit TatA [K03116]
  CP968_12085: Sec-independent protein translocase subunit TatB [K03117]
  tatC (CP968_26440): twin-arginine translocase subunit TatC [K03118]
  lepB (CP968_09725): signal peptidase I [K03100; EC 3.4.21.89]
  lepB (CP968_09730): signal peptidase I [K03100; EC 3.4.21.89]
  lepB (CP968_09735): signal peptidase I [K03100; EC 3.4.21.89]
  lepB (CP968_09740): signal peptidase I [K03100; EC 3.4.21.89]
  CP968_24320: signal peptidase II [K03101; EC 3.4.23.36]
